A KEGG organism pathway
Organism: Thioclava electrotropha (Prokaryotes > Bacteria > Alphaproteobacteria > Thioclava)
Derived from the reference map by orthology, which does not show that the pathway is active here.

[Interactions and regulation (reference wiring, genes placed by orthology)]
  AKL02_018500 [MMAB] activates Cob(II)alamin by binding.
  Cobamide coenzyme activates scpA.
  Cobamide coenzyme binds meaB.
  meaB binds scpA.

[Genes]
  AKL02_018500: cob(I)yrinic acid a,c-diamide adenosyltransferase [K00798; EC 2.5.1.17]
  meaB (AKL02_005445): methylmalonyl Co-A mutase-associated GTPase MeaB [K07588; EC 3.6.5.-]
  scpA (AKL02_012745): methylmalonyl-CoA mutase [K01847; EC 5.4.99.2]
  bmt (AKL02_007595): betaine--homocysteine S-methyltransferase [K00548; EC 2.1.1.13]
  AKL02_011075: methyltetrahydrofolate cobalamin methyltransferase [K00548; EC 2.1.1.13]

Name of this pathway: Cobalamin transport and metabolism - Thioclava electrotropha
KEGG pathway tec04980
Class: Organismal Systems > Digestive system
